Protoheme biosynthesis in Asticcacaulis taihuensis

Class: Porphyrin-containing compound metabolism. Proteins placed by automatic annotation (unreviewed entries).

Sub-pathway: protoheme from protoporphyrin-IX
Step 1 of 1: protoporphyrin ferrochelatase (EC 4.98.1.1); coproporphyrin ferrochelatase (EC 4.99.1.9). Genes: hemH (SAMN02927928_3102, A0A1G4T2C2)
  heme b + 2 H(+) = protoporphyrin IX + Fe(2+) [RHEA:22584]
  Fe-coproporphyrin III + 2 H(+) = coproporphyrin III + Fe(2+) [RHEA:49572]
